# Carbon fixation in photosynthetic organisms - Vibrio sinaloensis
KEGG pathway vsi00710
Organism: Vibrio sinaloensis (Prokaryotes > Bacteria > other Gammaproteobacteria > Vibrio)
Genes are placed on KEGG's reference pathway by orthology. The organism may not use every step.
Class: Metabolism > Energy metabolism

[CAM (Crassulacean acid metabolism), dark (module M00168, complete in this genome)]
1. Phosphoenolpyruvate + CO2 => Oxaloacetate. Orthophosphate + Oxaloacetate <=> H2O + Phosphoenolpyruvate + CO2 (R00345, EC 4.1.1.31). Catalysed by phosphoenolpyruvate carboxylase: ppc (MTO69_00975).
2. Oxaloacetate => (S)-Malate. (S)-Malate + NAD+ <=> Oxaloacetate + NADH + H+ (R00342, EC 1.1.1.37). Catalysed by malate dehydrogenase: mdh (MTO69_01825).

[Reductive pentose phosphate cycle (Calvin cycle) (module M00165, partly present)]
1. CO2 + D-Ribulose 1,5-bisphosphate => 3-Phospho-D-glycerate. Reaction R00024. No gene is listed for this step.
2. 3-Phospho-D-glycerate => 3-Phospho-D-glyceroyl phosphate. ATP + 3-Phospho-D-glycerate <=> ADP + 3-Phospho-D-glyceroyl phosphate (R01512, EC 2.7.2.3). Catalysed by phosphoglycerate kinase: MTO69_11760.
3. 3-Phospho-D-glyceroyl phosphate => D-Glyceraldehyde 3-phosphate. D-Glyceraldehyde 3-phosphate + Orthophosphate + NAD+ <=> 3-Phospho-D-glyceroyl phosphate + NADH + H+ (R01061, EC 1.2.1.12). Catalysed by glyceraldehyde 3-phosphate dehydrogenase (phosphorylating): gap (MTO69_08905), MTO69_17830.
4. D-Glyceraldehyde 3-phosphate <=> Glycerone phosphate (R01015, EC 5.3.1.1). Catalysed by triosephosphate isomerase (TIM): tpiA (MTO69_01155).
5. D-Glyceraldehyde 3-phosphate + Glycerone phosphate => D-Fructose 1,6-bisphosphate. D-Fructose 1,6-bisphosphate <=> Glycerone phosphate + D-Glyceraldehyde 3-phosphate (R01068, EC 4.1.2.13). Catalysed by fructose-bisphosphate aldolase, class II: fbaA (MTO69_11755), MTO69_14800.
6. D-Fructose 1,6-bisphosphate => D-Fructose 6-phosphate. D-Fructose 1,6-bisphosphate + H2O <=> D-Fructose 6-phosphate + Orthophosphate (R00762, EC 3.1.3.11). Catalysed by fructose-1,6-bisphosphatase II: glpX (MTO69_12645); fructose-1,6-bisphosphatase I: fbp (MTO69_01580).
7. D-Fructose 6-phosphate + D-Glyceraldehyde 3-phosphate <=> D-Erythrose 4-phosphate + D-Xylulose 5-phosphate (R01067, EC 2.2.1.1). Catalysed by transketolase: tkt (MTO69_11775), tkt (MTO69_14450).
8. D-Erythrose 4-phosphate + Glycerone phosphate => Sedoheptulose 1,7-bisphosphate. Sedoheptulose 1,7-bisphosphate <=> Glycerone phosphate + D-Erythrose 4-phosphate (R01829, EC 4.1.2.13). Catalysed by fructose-bisphosphate aldolase, class II: fbaA, MTO69_14800.
9. From the product of step 7: D-Erythrose 4-phosphate + D-Fructose 6-phosphate => Sedoheptulose 7-phosphate + D-Glyceraldehyde 3-phosphate. Sedoheptulose 7-phosphate + D-Glyceraldehyde 3-phosphate <=> D-Erythrose 4-phosphate + D-Fructose 6-phosphate (R08575, EC 2.2.1.2). Catalysed by transaldolase: tal (MTO69_14445).
10. From the product of step 8: Sedoheptulose 1,7-bisphosphate => Sedoheptulose 7-phosphate. Reaction R01845. No gene is listed for this step.
11. Sedoheptulose 7-phosphate + D-Glyceraldehyde 3-phosphate <=> D-Ribose 5-phosphate + D-Xylulose 5-phosphate (R01641, EC 2.2.1.1). Catalysed by transketolase: tkt.
12. D-Ribose 5-phosphate <=> D-Ribulose 5-phosphate (R01056, EC 5.3.1.6). Catalysed by ribose 5-phosphate isomerase A: rpiA (MTO69_02155).
13. From the product of step 11: D-Xylulose 5-phosphate => D-Ribulose 5-phosphate. D-Ribulose 5-phosphate <=> D-Xylulose 5-phosphate (R01529, EC 5.1.3.1). Catalysed by ribulose-phosphate 3-epimerase: rpe (MTO69_01070).
14. D-Ribulose 5-phosphate => D-Ribulose 1,5-bisphosphate. ATP + D-Ribulose 5-phosphate <=> ADP + D-Ribulose 1,5-bisphosphate (R01523, EC 2.7.1.19). Catalysed by phosphoribulokinase: MTO69_12410.

[Further reactions]
Oxaloacetate => Phosphoenolpyruvate. ATP + Oxaloacetate <=> ADP + Phosphoenolpyruvate + CO2 (R00341, EC 4.1.1.49). Catalysed by phosphoenolpyruvate carboxykinase (ATP): pckA (MTO69_00335).
(S)-Malate <=> Pyruvate + CO2. (S)-Malate + NADP+ <=> Pyruvate + CO2 + NADPH + H+ (R00216, EC 1.1.1.40). Catalysed by malate dehydrogenase (oxaloacetate-decarboxylating)(NADP+): MTO69_12615.

[Compounds on the reference map, across all species]
H2O; CO2; Pyruvate; Oxaloacetate; L-Alanine; L-Aspartate; Phosphoenolpyruvate; D-Fructose 6-phosphate; Glycerone phosphate; D-Ribose 5-phosphate; D-Glyceraldehyde 3-phosphate; (S)-Malate; 3-Phospho-D-glycerate; D-Ribulose 5-phosphate; D-Xylulose 5-phosphate; 3-Phospho-D-glyceroyl phosphate; D-Erythrose 4-phosphate; D-Fructose 1,6-bisphosphate; Sedoheptulose 1,7-bisphosphate; D-Ribulose 1,5-bisphosphate; Sedoheptulose 7-phosphate

[Modules complete in this genome]
CAM (Crassulacean acid metabolism), dark (M00168)

[Related pathways]
Glycolysis / Gluconeogenesis; Phenylalanine, tyrosine and tryptophan biosynthesis; Glyoxylate and dicarboxylate metabolism; Other carbon fixation pathways
